Tyrosine metabolism in Candidatus Nitrososphaera gargensis Ga9 2
Subsystem of AGORA2 Candidatus Nitrososphaera gargensis Ga9 2, a genome-scale metabolic model of Candidatus Nitrososphaera gargensis Ga9 2, version 2.01. It holds 6 reactions and 12 genes.

reaction | equation | compartment | EC | gene rule | PMID
34DHOXPEGOX: 3, 4-Dihydroxyphenylethyleneglycol:NAD+ Oxidoreductase | 3,4-Dihydroxymandelaldehyde + H+ + NADH <=> 3,4-Dihydroxyphenylethyleneglycol + NAD+ | cytosol | 1.1.1.1 | g.238840.CDS.75 or g.238840.CDS.2280 or g.238840.CDS.3065 or g.238840.CDS.2447 or g.238840.CDS.788 or g.238840.CDS.2464 or g.238840.CDS.2323 | -
3HPHACOX: 3-Hydroxyphenylacetate,NADH:oxygen oxidoreductase (3-hydroxylating) | 3-Hydroxyphenylacetate + H+ + NADH + O2 => (3,4-dihydroxyphenyl)acetate + H2O + NAD+ | cytosol | 1.14.13.3 | g.238840.CDS.3607 | -
4HP34DHPD: 4-hydroxyphenylacetate,nadh[c]:oxygen oxidoreductase (3-hydroxylating) | 4-hydroxyphenylacetate + H+ + NADH + O2 => (3,4-dihydroxyphenyl)acetate + H2O + NAD+ | cytosol | 1.14.13.3 | g.238840.CDS.3607 | -
PPND: prephenate dehydrogenase | NAD+ + Prephenate => 3-(4-hydroxyphenyl)pyruvate + CO2 + NADH | cytosol | 1.3.1.12 | g.238840.CDS.1165 | -
TYRTA: Tyrosine Transaminase | 2-Oxoglutarate + L-tyrosine <=> 3-(4-hydroxyphenyl)pyruvate + L-glutamate | cytosol | 2.6.1.1, 2.6.1.5, 2.6.1.57, 2.6.1.9 | (g.238840.CDS.2801 or g.238840.CDS.1604) or (g.238840.CDS.3121 and unknown gene) | -
PPND2: PrephenateNADP+ oxidoreductase(decarboxylating) | NADP+ + Prephenate => 3-(4-hydroxyphenyl)pyruvate + CO2 + NADPH | cytosol | 1.3.1.13 | g.238840.CDS.1165 | -

Genes: g.238840.CDS.75, g.238840.CDS.2280, g.238840.CDS.3065, g.238840.CDS.2447, g.238840.CDS.788, g.238840.CDS.2464, g.238840.CDS.2323, g.238840.CDS.3607, g.238840.CDS.1165, g.238840.CDS.2801, g.238840.CDS.1604, g.238840.CDS.3121